Organism: Rattus norvegicus (translated from human by orthology)
Evidence: text mining, prediction, high-throughput screens or automatic expansion of pathway diagrams; not curated as such by hand

Text-mined or predicted regulation:
Prkca acts on [this gene product] [NetworKIN; PMID 17570479]
Ncor2 induces transcription of [this gene product] [ExTRI; PMID 11134019]
Transcription factors without a cited paper, each regulates transcription of [this gene product]: A0A0G2JXN7, A6IUK8, Pax5, Runx3 [ARACNe-GTEx, ReMap, DoRothEA confidence C]; A0A8I5ZMQ8, E2f4, Egr1, Esr1, Ets1, Foxp1, Gata2, Gata3, Hnf4a, Tfap2c [PAZAR, DoRothEA confidence D]; A6HJ62, A6IXY6, Batf, Bcl6, Ebf1, Nfatc1, Nfkb1, Nfkb2, Prox1, Rbpj, Relb, Tp63 [ReMap, DoRothEA confidence D]; Ep300 [ENCODE-distal]; Foxa1 [HOCOMOCO, PAZAR, DoRothEA confidence C]

Target: A0A8I6A679
Identifier: A0A8I6A679